A KEGG organism pathway
Organism: Staphylococcus saccharolyticus (Prokaryotes > Bacteria > Bacilli > Staphylococcus)
Projected from a reference pathway through KEGG orthologs, so not all of it need apply to this organism.

[Reactions]
4-Methylcatechol => 2-Hydroxy-5-methyl-cis,cis-muconic semialdehyde. 4-Methylcatechol + Oxygen <=> 2-Hydroxy-5-methyl-cis,cis-muconic semialdehyde (R05295, EC 1.13.11.2). Catalysed by catechol 2,3-dioxygenase: I6I31_08080.
2-Hydroxy-5-methyl-cis,cis-muconate <=> 2-Oxo-5-methyl-cis-muconate (R05389, EC 5.3.2.6). Catalysed by 4-oxalocrotonate tautomerase: I6I31_08915.
2,3-Dihydroxytoluene => 2-Hydroxy-6-keto-2,4-heptadienoate. 2,3-Dihydroxytoluene + Oxygen <=> 2-Hydroxy-6-keto-2,4-heptadienoate (R04089, EC 1.13.11.2). Catalysed by catechol 2,3-dioxygenase: I6I31_08080.

The pathway described above: Xylene degradation - Staphylococcus saccharolyticus
KEGG pathway ssac00622
Class: Metabolism > Xenobiotics biodegradation and metabolism
